Fatty acid biosynthesis - Streptomyces tendae
KEGG pathway stee00061
Organism: Streptomyces tendae (Prokaryotes > Bacteria > Actinomycetota > Streptomyces)
The steps and any description are KEGG's general ones. This genome's genes are matched to them by orthology.
Only part of this genome's gene assignments is listed here.
Class: Metabolism > Lipid metabolism

## Reactions
* Acetoacetyl-[acp] <=> (3R)-3-Hydroxybutanoyl-[acyl-carrier protein]. (3R)-3-Hydroxybutanoyl-[acyl-carrier protein] + NADP+ <=> Acetoacetyl-[acp] + NADPH + H+ (R04533, EC 1.1.1.100). Catalysed by 3-oxoacyl-[acyl-carrier protein] reductase: F3L20_02610, F3L20_11100.
* 3-Oxohexanoyl-[acp] <=> (3R)-3-Hydroxyhexanoyl-[acyl-carrier protein]. (3R)-3-Hydroxyhexanoyl-[acyl-carrier protein] + NADP+ <=> 3-Oxohexanoyl-[acp] + NADPH + H+ (R04953, EC 1.1.1.100). Catalysed by 3-oxoacyl-[acyl-carrier protein] reductase: F3L20_02610, F3L20_11100.
* 3-Oxooctanoyl-[acp] <=> (3R)-3-Hydroxyoctanoyl-[acyl-carrier protein]. (3R)-3-Hydroxyoctanoyl-[acyl-carrier protein] + NADP+ <=> 3-Oxooctanoyl-[acp] + NADPH + H+ (R04536, EC 1.1.1.100). Catalysed by 3-oxoacyl-[acyl-carrier protein] reductase: F3L20_02610, F3L20_11100.
* 3-Oxodecanoyl-[acp] <=> (3R)-3-Hydroxydecanoyl-[acyl-carrier protein]. (3R)-3-Hydroxydecanoyl-[acyl-carrier protein] + NADP+ <=> 3-Oxodecanoyl-[acp] + NADPH (R04534, EC 1.1.1.100). Catalysed by 3-oxoacyl-[acyl-carrier protein] reductase: F3L20_02610, F3L20_11100.
* 3-Oxododecanoyl-[acp] <=> (3R)-3-Hydroxydodecanoyl-[acyl-carrier protein]. (3R)-3-Hydroxydodecanoyl-[acyl-carrier protein] + NADP+ <=> 3-Oxododecanoyl-[acp] + NADPH + H+ (R04964, EC 1.1.1.100). Catalysed by 3-oxoacyl-[acyl-carrier protein] reductase: F3L20_02610, F3L20_11100.
* 3-Oxotetradecanoyl-[acp] <=> (3R)-3-Hydroxytetradecanoyl-[acyl-carrier protein]. (3R)-3-Hydroxytetradecanoyl-[acyl-carrier protein] + NADP+ <=> 3-Oxotetradecanoyl-[acp] + NADPH + H+ (R04566, EC 1.1.1.100). Catalysed by 3-oxoacyl-[acyl-carrier protein] reductase: F3L20_02610, F3L20_11100.
* 3-Oxohexadecanoyl-[acp] <=> (3R)-3-Hydroxypalmitoyl-[acyl-carrier protein]. (3R)-3-Hydroxypalmitoyl-[acyl-carrier protein] + NADP+ <=> 3-Oxohexadecanoyl-[acp] + NADPH + H+ (R04543, EC 1.1.1.100). Catalysed by 3-oxoacyl-[acyl-carrier protein] reductase: F3L20_02610, F3L20_11100.
* Acetyl-CoA <=> Malonyl-CoA. ATP + Acetyl-CoA + HCO3- <=> ADP + Orthophosphate + Malonyl-CoA (R00742, EC 6.4.1.2). Catalysed by acetyl-CoA/propionyl-CoA/long-chain acyl-CoA carboxylase, biotin carboxylase, biotin carboxyl carrier protein: F3L20_04435.
* Hexadecanoic acid => Palmitoyl-CoA. ATP + Hexadecanoic acid + CoA <=> AMP + Palmitoyl-CoA + Diphosphate (R01280, EC 6.2.1.3). Catalysed by long-chain-fatty-acid---CoA ligase: F3L20_17545.
* 3-Oxoacyl-[acyl-carrier protein] <=> (3R)-3-Hydroxyacyl-[acyl-carrier protein]. (3R)-3-Hydroxyacyl-[acyl-carrier protein] + NADP+ <=> 3-Oxoacyl-[acyl-carrier protein] + NADPH + H+ (R02767, EC 1.1.1.100). Catalysed by 3-oxoacyl-[acyl-carrier protein] reductase: F3L20_02610, F3L20_11100.
* 3-Oxostearoyl-[acp] <=> (3R)-3-Hydroxyoctadecanoyl-[acyl-carrier protein]. 3-Oxostearoyl-[acp] + NADPH + H+ <=> (3R)-3-Hydroxyoctadecanoyl-[acyl-carrier protein] + NADP+ (R07763, EC 1.1.1.100). Catalysed by 3-oxoacyl-[acyl-carrier protein] reductase: F3L20_02610, F3L20_11100.
* Long-chain fatty acid => Long-chain acyl-CoA. ATP + Long-chain fatty acid + CoA <=> AMP + Diphosphate + Long-chain acyl-CoA (R00390, EC 6.2.1.3). Catalysed by long-chain-fatty-acid---CoA ligase: F3L20_17545.

## Modules complete in this genome
* beta-Oxidation, acyl-CoA synthesis (M00086)
